# Solute transport > carrier-mediated transport > MFS superfamily > molybdate anion transporter (MOT2)

Organism: Brassica rapa
Source: MapMan bin assignment (PLAZA 5.0)

Genes assigned to this bin (4):
BraA01t01857Z, BraA01t01858Z, BraA04t17387Z, BraA09t41102Z

Identifier: 24.2.2.15
Parent bin: Solute transport > carrier-mediated transport > MFS superfamily
